# Protein export - Bacillus licheniformis ATCC 14580
KEGG pathway bli03060
Organism: Bacillus licheniformis ATCC 14580 (Prokaryotes > Bacteria > Bacilli > Bacillus)
The steps and any description are KEGG's general ones. This genome's genes are matched to them by orthology.
Class: Genetic Information Processing > Folding, sorting and degradation

The protein export is the active transport of proteins from the cytoplasm to the exterior of the cell, or to the periplasmic compartment in Gram-negative bacteria. The sec dependent pathway is the general protein export system that transports newly synthesized proteins into or across the cell membrane. The translocation channel is formed from a conserved trimeric membrane protein complex, called the Sec61/SecY complex. The twin-arginine translocation (Tat) pathway is another protein transport system that transports folded proteins in bacteria, archaea, and chloroplasts. Many Tat systems comprise three functionally different membrane proteins, TatA, TatB, and TatC, but TatA and TatE seem to have overlapping functions, with TatA having by far the more important role.

Genes
* secY (BL01031): preprotein translocase subunit [K03076]
* secE (BL05006): preprotein translocase subunit [K03073]
* secG (BL03480): preprotein translocase subunit [K03075]
* secDF (BL01131): protein-export membrane protein SecDF [K12257]
* yrbF (BL01139): preprotein translocase subunit YrbF [K03210]
* oxaA2 (BL01379): translocase for membrane proteins OxaA2 [K03217]
* spoIIIJ (BL00112): SpoIIIJ protein involved in stage III sporulation [K03217]
* secA (BL03381): translocase binding subunit (ATPase) [K03070; EC 7.4.2.8]
* ffh (BL02322): signal recognition particle-like (SRP) component [K03106; EC 3.6.5.4]
* ftsY (BL02319): signal recognition particle (docking protein) [K03110]
* tatAD (BL05019): component of the twin-arginine pre-protein translocation pathway [K03116]
* tatAY (BL00848): component of the twin-arginine pre-protein translocation pathway [K03116]
* tatCD (BL01644): component of the twin-arginine pre-protein translocation pathway [K03118]
* tatCY (BL05049): component of the twin-arginine pre-protein translocation pathway [K03118]
* sipT (BL01607): type I signal peptidase [K03100; EC 3.4.21.89]
* sipV (BL01092): type I signal peptidase [K03100; EC 3.4.21.89]
* sipS (BL00487): type I signal peptidase [K03100; EC 3.4.21.89]
* lspA (BL02269): signal peptidase II LspA [K03101; EC 3.4.23.36]
* sipW (BL01564): type I signal peptidase [K13280; EC 3.4.21.89]
